172045.13 (emmamglass/ProbioticsAndWomensHealth): Terpenoid backbone biosynthesis
Organism: Elizabethkingia miricola
10 reactions and 7 genes.
The model file names no subsystems; reactions are grouped by the subsystem or pathway that their identifiers have in BiGG, VMH, KEGG or MetaCyc, so a group may be only a fragment of its pathway.
Gene identifiers with a prefix, such as piv:NCTC13079_00754, appear to be sequence matches in KEGG and can belong to other species.

1. (E)-4-hydroxy-3-methylbut-2-en-1-yl diphosphate reductase, EC 1.17.1.2
   1-Hydroxy-2-methyl-2-butenyl 4-diphosphate + NADH + H+ → H2O + NAD + DMAPP  (cytosol)
   Genes: piv:NCTC13079_00754

2. (2E,6E)-farnesyl diphosphate synthetase, EC 2.5.1.1
   DMAPP + Isopentenyldiphosphate → PPi + H+ + Geranyldiphosphate  (cytosol)
   Genes: elz:FCS00_02935

3. (2E,6E)-farnesyl diphosphate synthase, EC 2.5.1.10
   Isopentenyldiphosphate + Geranyldiphosphate → PPi + Farnesyldiphosphate + H+  (cytosol)
   Genes: elz:FCS00_02935

4. Trans,Trans-Farnesyl-Diphosphate:Isopentenyl-Diphosphate Farnesyltranstransferase, EC 2.5.1.29
   Isopentenyldiphosphate + Farnesyldiphosphate → Geranylgeranyl diphosphate + PPi + H+  (cytosol)
   Genes: elz:FCS00_02935

5. (2E,6E)-Farnesyl-Diphosphate:Isopentenyl-Diphosphate Farnesyltranstransferase (Adding 5 Isopentenyl Units), EC 2.5.1.90
   5 Isopentenyldiphosphate + Farnesyldiphosphate → Farnesylfarnesylgeraniol + 5 PPi + 5 H+  (cytosol)
   Genes: elz:FCS00_19110

6. Isopentenylpyrophosphate Isomerase, EC 5.3.3.2
   Isopentenyldiphosphate ⇌ DMAPP  (cytosol)
   Genes: elz:FCS00_00745

7. (E)-4-hydroxy-3-methylbut-2-en-1-yl diphosphate reductase, EC 1.17.1.2
   NADPH + H+ + 1-Hydroxy-2-methyl-2-butenyl 4-diphosphate → H2O + NADP + Isopentenyldiphosphate  (cytosol)
   Genes: piv:NCTC13079_00754

8. Di-Trans,Poly-Cis-Decaprenyl-Diphosphate:Isopentenyl-Diphosphate, EC 2.5.1.31
   trans,trans,cis-Geranylgeranyl diphosphate + 7 Isopentenyldiphosphate → 7 PPi + 7 H+ + Bactoprenyl diphosphate  (cytosol)
   Genes: ego:BBD34_10365

9. Hydroxymethylglutaryl-Coa Reductase, EC 1.1.1.88
   Mevalonic acid + 2 NAD + CoA ⇌ HMG-CoA + 2 NADH + 2 H+  (cytosol)
   Genes: elz:FCS00_07895

10. Atp:(R)-5-Diphosphomevalonate Carboxy-Lyase (Adding Atp; Isopentenyl-Diphosphate-Forming), EC 4.1.1.33
   5-diphosphomevalonate + ATP → Isopentenyldiphosphate + ADP + Phosphate + CO2  (cytosol)
   Genes: elz:FCS00_15360